RAB GEFs exchange GTP for GDP on RABs

Organism: Plasmodium falciparum
Source: Reactome R-PFA-8876198

Inferred computationally, by protein orthology, from the curated human pathway; names of forms and residue numbers follow that pathway's proteins.

Parent pathway: Rab regulation of trafficking

Evidence (PubMed): 23303910, 20466531, 22251903, 7957092, 8164745, 21330364, 25402849, 7991565, 25341920, 1944536, 21250943, 20512138, 23898197, 8631982, 19603039, 8349690, 14574414, 8662963, 27246931, 22694141, 16855591, 18532927

Steps (the source gives no order):

Step 1: RAB5 GEFs exchange GTP for GDP on RAB5
Equation: GGC-RAB5:GDP:GDIs,CHMs [cytosol] + GTP [cytosol] => GDP [cytosol] + GGC-RAB5:GTP [early endosome membrane] + GDIs,CHMs [cytosol]
Catalysed by: RAB5 GEFs [cytosol], guanyl-nucleotide exchange factor activity
Where:
  GGC-RAB5:GDP:GDIs,CHMs = complex of GGC-RAB5:GDP, GDIs,CHMs
  GGC-RAB5:GDP = complex of GDP, GGC-RAB5
  GGC-RAB5 = any of Homologues of GGC-RAB5A, Homologues of GGC-RAB5B, GGC-RAB5C (PF3D7_0106800)
  Homologues of GGC-RAB5A = any of GGC-RAB5A homologue O96193, GGC-RAB5A (PF3D7_0106800)
  GGC-RAB5A homologue O96193: with S-geranylgeranyl-L-cysteine at 212, S-geranylgeranyl-L-cysteine at 213
  GGC-RAB5A (PF3D7_0106800): with S-geranylgeranyl-L-cysteine at 212, S-geranylgeranyl-L-cysteine at 213
  Homologues of GGC-RAB5B = any of GGC-RAB5B homologue O96193, GGC-RAB5B (PF3D7_0106800)
  GGC-RAB5B homologue O96193: with S-geranylgeranyl-L-cysteine at 212, S-geranylgeranyl-L-cysteine at 213
  GGC-RAB5B (PF3D7_0106800): with S-geranylgeranyl-L-cysteine at 212, S-geranylgeranyl-L-cysteine at 213
  GGC-RAB5C (PF3D7_0106800): with S-geranylgeranyl-L-cysteine at 213, S-geranylgeranyl-L-cysteine at 214
  GDIs,CHMs = any of Homologues of GDI1, Q8I501(1-445)
  Homologues of GDI1 = any of Q8I501(1-447), GDI1 (PF3D7_1038100)
  GGC-RAB5:GTP = complex of GTP, GGC-RAB5
  RAB5 GEFs = any of Homologues of GAPVD1, Homologues of RIN1, Homologues of RIN2, Homologues of RIN3, Homologues of RABGEF1, Homologues of RINL
  Homologues of GAPVD1 = any of A0A144A1B7(1-1478), GAPVD1 (PF3D7_1411000.1)
  Homologues of RIN1 = any of A0A144A1B7(1-783), RIN1 (PF3D7_0815800), RIN1 (PF3D7_1411000.1)
  Homologues of RIN2 = any of A0A144A1B7(1-895), RIN2 (PF3D7_0815800), RIN2 (PF3D7_1411000.1)
  Homologues of RIN3 = any of A0A144A1B7(1-985), RIN3 (PF3D7_0815800), RIN3 (PF3D7_1411000.1)
  Homologues of RABGEF1 = any of A0A144A1B7(1-491), RABGEF1 (PF3D7_0815800), RABGEF1 (PF3D7_1411000.1)
  Homologues of RINL = any of A0A144A1B7(1-566), RINL (PF3D7_0815800), RINL (PF3D7_1411000.1)
Evidence (PubMed): 1516130, 12972505, 22622570, 11703925, 2115402, 10818110, 25341920, 9323142, 15388334, 15247254, 12427552, 17239822, 27246931, 21445324, 1900457, 21586568, 16410077

Step 2: TRAPPC complexes exchange GTP for GDP on RAB1
Equation: GGC-RAB1:GDP:GDIs,CHMs [cytosol] + GTP [cytosol] => GDP [cytosol] + GGC-RAB1:GTP [transport vesicle membrane] + GDIs,CHMs [cytosol]
Catalysed by: TRAPPCs [cytosol], guanyl-nucleotide exchange factor activity
Where:
  GGC-RAB1:GDP:GDIs,CHMs = complex of GGC-RAB1:GDP, GDIs,CHMs
  GGC-RAB1:GDP = any of GGC-RAB1A:GDP, GGC-RAB1B:GDP
  GGC-RAB1A:GDP = complex of GDP, GGC-RAB1A (PF3D7_0513800)
  GGC-RAB1A (PF3D7_0513800): with S-geranylgeranyl-L-cysteine at 204, S-geranylgeranyl-L-cysteine at 205
  GGC-RAB1B:GDP = complex of GGC-RAB1B (PF3D7_0513800), GDP
  GGC-RAB1B (PF3D7_0513800): with S-geranylgeranyl-L-cysteine at 200, S-geranylgeranyl-L-cysteine at 201
  GGC-RAB1:GTP = any of GGC-RAB1A:GTP, GGC-RAB1B:GTP
  GGC-RAB1A:GTP = complex of GTP, GGC-RAB1A (PF3D7_0513800)
  GGC-RAB1B:GTP = complex of GGC-RAB1B (PF3D7_0513800), GTP
  TRAPPCs = any of TRAPPCII, TRAPPCIII
  TRAPPCII = complex of TRAPPC6B (PF3D7_0618700), TRAPPC5, Ghost homologue of TRAPPC10, TRAPPC3 (PF3D7_0418500), TRAPPC9 (PF3D7_0719900), TRAPPC6A (PF3D7_0618700), TRAPPC2 (PF3D7_1332300), TRAPPC4 (PF3D7_0310700), TRAPPC1 (PF3D7_1405200), TRAPPC2L (PF3D7_0816700)
  TRAPPCIII = complex of TRAPPC12 (PF3D7_1236300), Ghost homologue of TRAPPC10, TRAPPC3 (PF3D7_0418500), TRAPPC9 (PF3D7_0719900), TRAPPC6A (PF3D7_0618700), TRAPPC4 (PF3D7_0310700), TRAPPC1 (PF3D7_1405200), TRAPPC2L (PF3D7_0816700), TRAPPC6B (PF3D7_0618700), TRAPPC8 (PF3D7_0505100), TRAPPC5, Ghost homologue of TRAPPC11, TRAPPC2 (PF3D7_1332300), TRAPPC13 (PF3D7_0501900)
Evidence (PubMed): 17287728, 27041585, 27246931, 23378591, 22013193, 23176493, 24917561, 18585354, 21532587, 19656848, 25341920, 11038176

Step 3: MON1:CCZ1 exchanges GTP for GDP on RAB7
Equation: GTP [cytosol] + GGC-RAB7:GDP:GDIs,CHMs [cytosol] => GDP [cytosol] + GDIs,CHMs [cytosol] + GGC-RAB7:GTP [lysosomal membrane]
Catalysed by: MON1:CCZ1 [cytosol], guanyl-nucleotide exchange factor activity
Where:
  GGC-RAB7:GDP:GDIs,CHMs = complex of GGC-RAB7:GDP, GDIs,CHMs
  GGC-RAB7:GDP = complex of GGC-RAB7, GDP
  GGC-RAB7 = any of GGC-RAB7A (PF3D7_0903200), GGC-RAB7B (PF3D7_0903200)
  GGC-RAB7A (PF3D7_0903200): with S-geranylgeranyl-L-cysteine at 205, S-geranylgeranyl-L-cysteine at 221
  GGC-RAB7B (PF3D7_0903200): with S-geranylgeranyl-L-cysteine at 198, S-geranylgeranyl-L-cysteine at 199
  GGC-RAB7:GTP = complex of GTP, GGC-RAB7
  MON1:CCZ1 = complex of CCZ1 (PF3D7_1107200), MON1
  MON1 = any of MON1A (PF3D7_1352800), MON1B (PF3D7_1352800)
Evidence (PubMed): 20434987, 23220125, 23084991, 20797862, 15138286, 2115402, 23351085, 12944476, 25341920, 20305638, 8522602, 27246931, 21683469, 9020161, 12364329, 11179213, 23645161, 20851765

Genes (22): A0A144A1B7, O96193, PF3D7_0106800, PF3D7_0310700, PF3D7_0418500, PF3D7_0501900, PF3D7_0505100, PF3D7_0513800, PF3D7_0618700, PF3D7_0719900, PF3D7_0815800, PF3D7_0816700, PF3D7_0903200, PF3D7_1038100, PF3D7_1107200, PF3D7_1236300, PF3D7_1332300, PF3D7_1352800, PF3D7_1405200, PF3D7_1411000.1, Q8I501, TRAPPC5